Pathway: Aminoacyl-tRNA biosynthesis - Pusillibacter faecalis
KEGG pathway pfaa00970
Organism: Pusillibacter faecalis (Prokaryotes > Bacteria > Clostridia > Pusillibacter)
Genes are placed on KEGG's reference pathway by orthology. The organism may not use every step.
Class: Genetic Information Processing > Translation

Reactions:
L-Tyrosine => L-Tyrosyl-tRNA(Tyr). ATP + L-Tyrosine + tRNA(Tyr) <=> AMP + Diphosphate + L-Tyrosyl-tRNA(Tyr) (R02918, EC 6.1.1.1). Catalysed by tyrosyl-tRNA synthetase: tyrS (MM59RIKEN_31610).
L-Alanine => L-Alanyl-tRNA. ATP + L-Alanine + tRNA(Ala) <=> AMP + Diphosphate + L-Alanyl-tRNA (R03038, EC 6.1.1.7). Catalysed by alanyl-tRNA synthetase: MM59RIKEN_14520, alaS (MM59RIKEN_30680).
L-Arginine => L-Arginyl-tRNA(Arg). ATP + L-Arginine + tRNA(Arg) <=> AMP + Diphosphate + L-Arginyl-tRNA(Arg) (R03646, EC 6.1.1.19). Catalysed by arginyl-tRNA synthetase: argS (MM59RIKEN_12530).
L-Asparagine => L-Asparaginyl-tRNA(Asn). ATP + L-Asparagine + tRNA(Asn) <=> AMP + Diphosphate + L-Asparaginyl-tRNA(Asn) (R03648, EC 6.1.1.22). Catalysed by asparaginyl-tRNA synthetase: asnS (MM59RIKEN_19360).
L-Cysteine => L-Cysteinyl-tRNA(Cys). ATP + L-Cysteine + tRNA(Cys) <=> AMP + Diphosphate + L-Cysteinyl-tRNA(Cys) (R03650, EC 6.1.1.16). Catalysed by cysteinyl-tRNA synthetase: cysS (MM59RIKEN_08200).
L-Glutamine => Glutaminyl-tRNA. ATP + L-Glutamine + tRNA(Gln) <=> AMP + Diphosphate + Glutaminyl-tRNA (R03652, EC 6.1.1.18). Catalysed by glutaminyl-tRNA synthetase: glnS (MM59RIKEN_30770).
Glycine => Glycyl-tRNA(Gly). ATP + Glycine + tRNA(Gly) <=> AMP + Diphosphate + Glycyl-tRNA(Gly) (R03654, EC 6.1.1.14). Catalysed by glycyl-tRNA synthetase: glyQS (MM59RIKEN_14550).
L-Histidine => L-Histidyl-tRNA(His). ATP + L-Histidine + tRNA(His) <=> AMP + Diphosphate + L-Histidyl-tRNA(His) (R03655, EC 6.1.1.21). Catalysed by histidyl-tRNA synthetase: hisS (MM59RIKEN_14470).
L-Isoleucine => L-Isoleucyl-tRNA(Ile). ATP + L-Isoleucine + tRNA(Ile) <=> AMP + Diphosphate + L-Isoleucyl-tRNA(Ile) (R03656, EC 6.1.1.5). Catalysed by isoleucyl-tRNA synthetase: ileS (MM59RIKEN_14870).
L-Leucine => L-Leucyl-tRNA. ATP + L-Leucine + tRNA(Leu) <=> AMP + Diphosphate + L-Leucyl-tRNA (R03657, EC 6.1.1.4). Catalysed by leucyl-tRNA synthetase: leuS (MM59RIKEN_01540).
L-Lysine => L-Lysyl-tRNA. ATP + L-Lysine + tRNA(Lys) <=> AMP + Diphosphate + L-Lysyl-tRNA (R03658, EC 6.1.1.6). Catalysed by lysyl-tRNA synthetase, class II: lysS (MM59RIKEN_06120).
L-Methionine => L-Methionyl-tRNA. ATP + L-Methionine + tRNA(Met) <=> AMP + Diphosphate + L-Methionyl-tRNA (R03659, EC 6.1.1.10). Catalysed by methionyl-tRNA synthetase: metG (MM59RIKEN_14170).
L-Methionyl-tRNA + 10-Formyltetrahydrofolate <=> Tetrahydrofolate + N-Formylmethionyl-tRNA (R03940, EC 2.1.2.9). Catalysed by methionyl-tRNA formyltransferase: fmt (MM59RIKEN_31170).
L-Phenylalanine => L-Phenylalanyl-tRNA(Phe). ATP + L-Phenylalanine + tRNA(Phe) <=> AMP + Diphosphate + L-Phenylalanyl-tRNA(Phe) (R03660, EC 6.1.1.20). Catalysed by phenylalanyl-tRNA synthetase alpha chain: pheS (MM59RIKEN_32800); phenylalanyl-tRNA synthetase beta chain: MM59RIKEN_32810.
L-Proline => L-Prolyl-tRNA(Pro). ATP + L-Proline + tRNA(Pro) <=> AMP + Diphosphate + L-Prolyl-tRNA(Pro) (R03661, EC 6.1.1.15). Catalysed by prolyl-tRNA synthetase: proS2 (MM59RIKEN_09800).
L-Serine => L-Seryl-tRNA(Ser). ATP + L-Serine + tRNA(Ser) <=> AMP + Diphosphate + L-Seryl-tRNA(Ser) (R03662, EC 6.1.1.11). Catalysed by seryl-tRNA synthetase: serS (MM59RIKEN_14420).
L-Threonine => L-Threonyl-tRNA(Thr). ATP + L-Threonine + tRNA(Thr) <=> AMP + Diphosphate + L-Threonyl-tRNA(Thr) (R03663, EC 6.1.1.3). Catalysed by threonyl-tRNA synthetase: thrS (MM59RIKEN_10360).
L-Tryptophan => L-Tryptophanyl-tRNA(Trp). ATP + L-Tryptophan + tRNA(Trp) <=> AMP + Diphosphate + L-Tryptophanyl-tRNA(Trp) (R03664, EC 6.1.1.2). Catalysed by tryptophanyl-tRNA synthetase: trpS (MM59RIKEN_33470).
L-Valine => L-Valyl-tRNA(Val). ATP + L-Valine + tRNA(Val) <=> AMP + Diphosphate + L-Valyl-tRNA(Val) (R03665, EC 6.1.1.9). Catalysed by valyl-tRNA synthetase: valS (MM59RIKEN_33210).
L-Aspartate => L-Aspartyl-tRNA(Asp). tRNA(Asp) + L-Aspartate + ATP <=> L-Aspartyl-tRNA(Asp) + Diphosphate + AMP (R05577, EC 6.1.1.12). Catalysed by aspartyl-tRNA synthetase: aspS (MM59RIKEN_14490).
L-Glutamate => L-Glutamyl-tRNA(Glu). tRNA(Glu) + L-Glutamate + ATP <=> L-Glutamyl-tRNA(Glu) + Diphosphate + AMP (R05578, EC 6.1.1.17). Catalysed by glutamyl-tRNA synthetase: gluQ (MM59RIKEN_04390), gltX (MM59RIKEN_33510).
L-Serine => L-Seryl-tRNA(Sec). ATP + L-Serine + tRNA(Sec) <=> AMP + Diphosphate + L-Seryl-tRNA(Sec) (R08218, EC 6.1.1.11). Catalysed by seryl-tRNA synthetase: serS.
L-Seryl-tRNA(Sec) => L-Selenocysteinyl-tRNA(Sec). L-Seryl-tRNA(Sec) + Selenophosphoric acid <=> L-Selenocysteinyl-tRNA(Sec) + Orthophosphate (R08219, EC 2.9.1.1). Catalysed by L-seryl-tRNA(Ser) seleniumtransferase: selA (MM59RIKEN_29870).

Other genes on the map:
MM59RIKEN_t00400: tRNA-Ala [K14218]
MM59RIKEN_t00170: tRNA-Ala [K14218]
MM59RIKEN_t00450: tRNA-Ala [K14218]
MM59RIKEN_t00550: tRNA-Ala [K14218]
MM59RIKEN_t00050: tRNA-Ala [K14218]
MM59RIKEN_t00420: tRNA-Arg [K14219]
MM59RIKEN_t00360: tRNA-Arg [K14219]
MM59RIKEN_t00130: tRNA-Asn [K14220]
MM59RIKEN_t00100: tRNA-Asp [K14221]
MM59RIKEN_t00300: tRNA-Asp [K14221]
MM59RIKEN_t00020: tRNA-Gln [K14223]
MM59RIKEN_t00200: tRNA-Glu [K14224]
MM59RIKEN_t00140: tRNA-Glu [K14224]
MM59RIKEN_t00480: tRNA-Glu [K14224]
MM59RIKEN_t00520: tRNA-Glu [K14224]
MM59RIKEN_t00220: tRNA-Gly [K14225]
MM59RIKEN_t00070: tRNA-Gly [K14225]
MM59RIKEN_t00320: tRNA-Gly [K14225]
MM59RIKEN_t00160: tRNA-Ile [K14227]
MM59RIKEN_t00460: tRNA-Ile [K14227]
MM59RIKEN_t00540: tRNA-Ile [K14227]
MM59RIKEN_t00150: tRNA-Lys [K14229]
MM59RIKEN_t00470: tRNA-Lys [K14229]
MM59RIKEN_t00530: tRNA-Lys [K14229]
MM59RIKEN_t00040: tRNA-Met [K14230]
MM59RIKEN_t00120: tRNA-Met [K14230]
MM59RIKEN_t00190: tRNA-Met [K14230]
MM59RIKEN_t00310: tRNA-Phe [K14231]
MM59RIKEN_t00090: tRNA-Thr [K14234]
MM59RIKEN_t00280: tRNA-Thr [K14234]
MM59RIKEN_t00110: tRNA-Trp [K14235]
MM59RIKEN_t00270: tRNA-Tyr [K14236]
MM59RIKEN_t00290: tRNA-Val [K14237]
MM59RIKEN_t00260: tRNA-Val [K14237]
MM59RIKEN_t00490: tRNA-Sec [K14238]
